# Carbohydrate metabolism > oligosaccharide metabolism > stachyose synthase

Organism: Cucumis sativus L.
Source: MapMan bin assignment (PLAZA 5.0)

Genes assigned to this bin (1):
- CsaV3_7G030090

Identifier: 3.4.3
Parent bin: Carbohydrate metabolism > oligosaccharide metabolism
